Fatty acid biosynthesis in Pycnococcus provasolii

Class: Lipid metabolism. Proteins placed by automatic annotation (unreviewed entries).

Member: 3-oxoacyl-[acyl-carrier-protein] reductase (EC 1.1.1.100). Genes: PPROV_001091900 (A0A830I379)
  a (3R)-hydroxyacyl-[ACP] + NADP(+) = a 3-oxoacyl-[ACP] + NADPH + H(+) [RHEA:17397]
Member: very-long-chain (3R)-3-hydroxyacyl-CoA dehydratase (EC 4.2.1.134). Genes: PPROV_000918300 (A0A830HTK1), PPROV_000964100 (A0A830HZP5)
  a very-long-chain (3R)-3-hydroxyacyl-CoA = a very-long-chain (2E)-enoyl-CoA + H2O [RHEA:45812]
Other members. Genes: PPROV_000476400 (A0A830HLV3)
